Carbohydrate-active enzymes of one genome, by CAZy family (locus or protein name [GenBank protein]).
Glycoside Hydrolases (GH) in 119 proteins; GlycosylTransferases (GT) in 79 proteins; Polysaccharide Lyases (PL) in 5 proteins; Carbohydrate Esterases (CE) in 19 proteins; Auxiliary Activitys (AA) in 5 proteins; Carbohydrate-Binding Modules (CBM) in 91 proteins

GH1 (6): O7542_17625 [WBB83189.1]; O7542_28535 [WBB85211.1]; O7542_02955 [WBB88294.1]; O7542_10655 [WBB87581.1]; O7542_05890 [WBB86665.1]; O7542_05795 [WBB86651.1]
GH2 (2): O7542_19875 [WBB83611.1]; O7542_19570 [WBB83550.1]
GH3 (5): O7542_15015 [WBB82701.1]; O7542_02895 [WBB86111.1]; O7542_19800 [WBB83596.1]; O7542_10455 [WBB87543.1]; O7542_08065 [WBB87084.1]
GH5+CBM2 (2): O7542_18220 [WBB83296.1]; O7542_17390 [WBB83150.1]
GH6+CBM2 (1): O7542_22940 [WBB84175.1]
GH9+CBM3+CBM2 (1): O7542_17590 [WBB83182.1]
GH10 (1): O7542_08040 [WBB87079.1]
GH10+CBM13 (1): O7542_24665 [WBB84496.1]
GH10+CBM13+GH62 (1): O7542_17585 [WBB83181.1]
GH10+CBM2 (2): O7542_07610 [WBB86996.1]; O7542_09490 [WBB87360.1]
GH11+CBM2 (1): O7542_07530 [WBB86980.1]
GH12+CBM2 (1): O7542_20275 [WBB83681.1]
GH13 (8): O7542_01215 [WBB88572.1]; O7542_02780 [WBB86089.1]; O7542_15545 [WBB82802.1]; O7542_22170 [WBB84038.1]; O7542_22145 [WBB84033.1]; O7542_00550 [WBB85677.1]; O7542_11160 [WBB88360.1]; O7542_11825 (TreY) [WBB87802.1]
GH13+CBM20+CBM20 (1): O7542_07545 [WBB86983.1]
GH13+CBM41+CBM41+CBM48+GH13 (1): O7542_05310 (PulA) [WBB86558.1]
GH15 (4): O7542_11040 [WBB87657.1]; O7542_15195 [WBB82733.1]; O7542_03085 [WBB86145.1]; O7542_01590 (OtsB) [WBB85871.1]
GH16+CBM13 (1): O7542_09355 [WBB87333.1]
GH16+CBM6 (1): O7542_00530 [WBB85673.1]
GH20 (1): O7542_02355 [WBB86008.1]
GH25 (2): O7542_21750 [WBB83961.1]; O7542_08340 [WBB87138.1]
GH26 (2): O7542_26660 [WBB84866.1]; O7542_08080 [WBB87087.1]
GH27+CBM13 (1): O7542_07630 [WBB87000.1]
GH31 (1): O7542_10445 [WBB87541.1]
GH33 (1): O7542_12795 [WBB87989.1]
GH36 (1): O7542_17385 [WBB83149.1]
GH39 (1): O7542_06410 [WBB86762.1]
GH42 (2): O7542_10440 [WBB87540.1]; O7542_17365 [WBB83145.1]
GH43 (1): O7542_22810 [WBB84152.1]
GH43+CBM13 (1): O7542_00475 [WBB85663.1]
GH43+CBM42 (2): O7542_07685 [WBB87011.1]; O7542_06645 [WBB86806.1]
GH43+CBM6+CBM2 (1): O7542_16370 [WBB88414.1]
GH43+CBM91 (2): O7542_06660 [WBB86808.1]; O7542_06490 [WBB86776.1]
GH51 (1): O7542_06470 [WBB86773.1]
GH51+CBM2 (1): O7542_11090 [WBB87667.1]
GH53 (1): O7542_16675 [WBB83016.1]
GH55 (1): O7542_22795 [WBB84149.1]
GH59+CBM13 (1): O7542_16365 [WBB82958.1]
GH63 (1): O7542_12240 [WBB87882.1]
GH64+CBM13 (1): O7542_06320 [WBB86745.1]
GH65 (2): O7542_24755 [WBB84514.1]; O7542_23360 [WBB84258.1]
GH67 (1): O7542_06400 [WBB86760.1]
GH81 (1): O7542_09465 [WBB87355.1]
GH87+CBM32+CBM32 (1): O7542_11155 [WBB87680.1]
GH95 (1): O7542_10465 [WBB87545.1]
GH95+CBM2 (1): O7542_12715 [WBB87974.1]
GH114 (1): O7542_19140 [WBB83470.1]
GH120 (1): O7542_06500 [WBB86778.1]
GH133 (1): O7542_05695 [WBB86631.1]
GH146+CBMnc+CBMnc (1): O7542_07680 [WBB87010.1]
GH176 (4): O7542_28420 [WBB85189.1]; O7542_01385 [WBB85834.1]; O7542_08395 [WBB87148.1]; O7542_15815 [WBB82853.1]
GH184 (13): O7542_27585 [WBB85028.1]; O7542_09905 [WBB87439.1]; O7542_11540 [WBB87748.1]; O7542_09975 [WBB87453.1]; O7542_00795 [WBB85725.1]; O7542_15320 [WBB82758.1]; O7542_02145 [WBB85969.1]; O7542_11965 [WBB87829.1]; O7542_28620 [WBB85228.1]; O7542_17485 [WBB83166.1]; O7542_20735 [WBB83768.1]; O7542_09900 [WBB87438.1]; O7542_14045 [WBB88221.1]
GHnc (5): O7542_28800 [WBB85261.1]; O7542_14820 [WBB82665.1]; O7542_04825 [WBB86470.1]; O7542_05700 [WBB86632.1]; O7542_26720 [WBB84878.1]
GHnc+CBM50 (1): O7542_09415 [WBB87345.1]
GT1 (8): O7542_26705 (fragment) [WBB84875.1]; O7542_07505 [WBB86976.1]; O7542_05920 [WBB86670.1]; O7542_06675 [WBB86811.1]; O7542_10380 [WBB87528.1]; O7542_07450 [WBB86965.1]; O7542_26700 (fragment) [WBB84874.1]; O7542_16605 [WBB83004.1]
GT2 (21): O7542_15085 [WBB82713.1]; O7542_20140 [WBB83656.1]; O7542_04065 [WBB86330.1]; O7542_10520 [WBB87555.1]; O7542_20145 [WBB83657.1]; O7542_30050 [WBB85495.1]; O7542_26785 [WBB84891.1]; O7542_08075 [WBB87086.1]; O7542_11255 [WBB87696.1]; O7542_27050 [WBB84933.1]; O7542_23430 [WBB84270.1]; O7542_05915 [WBB86669.1]; O7542_11915 [WBB87820.1]; O7542_20130 [WBB83654.1]; O7542_26715 [WBB84877.1]; O7542_11840 [WBB87805.1]; O7542_07880 [WBB87048.1]; O7542_16395 [WBB88415.1]; O7542_12050 [WBB87846.1]; O7542_15620 [WBB82816.1]; O7542_07425 [WBB86960.1]
GT4 (23): O7542_21225 [WBB83863.1]; O7542_08165 [WBB87104.1]; O7542_14140 [WBB88236.1]; O7542_13775 [WBB88171.1]; O7542_27055 [WBB84934.1]; O7542_28575 (MshA) [WBB85219.1]; O7542_09190 [WBB87301.1]; O7542_00150 [WBB85605.1]; O7542_11735 [WBB87786.1]; O7542_14885 [WBB82677.1]; O7542_03790 [WBB86279.1]; O7542_26625 [WBB84860.1]; O7542_12645 (fragment) [WBB88374.1]; O7542_15535 (GlgA) [WBB82800.1]; O7542_05690 [WBB86630.1]; O7542_00415 [WBB88564.1]; O7542_15065 [WBB82711.1]; O7542_15665 [WBB82825.1]; O7542_11880 [WBB87813.1]; O7542_15495 [WBB82792.1]; O7542_15775 [WBB88409.1]; O7542_20135 [WBB83655.1]; O7542_15660 [WBB82824.1]
GT9 (3): O7542_15045 [WBB82707.1]; O7542_15075 (fragment) [WBB88403.1]; O7542_23710 [WBB84322.1]
GT20 (2): O7542_01595 [WBB85872.1]; O7542_03850 [WBB86290.1]
GT26 (1): O7542_25645 [WBB84678.1]
GT28 (2): O7542_04215 (MurG) [WBB86357.1]; O7542_09215 [WBB87306.1]
GT39 (1): O7542_22325 [WBB84065.1]
GT51 (6): O7542_05455 [WBB86585.1]; O7542_09430 [WBB87348.1]; O7542_01570 [WBB85868.1]; O7542_27355 [WBB84985.1]; O7542_26225 [WBB84786.1]; O7542_00710 [WBB85708.1]
GT60 (1): O7542_13145 [WBB88057.1]
GT81 (1): O7542_11730 [WBB87785.1]
GT87 (3): O7542_20010 [WBB83633.1]; O7542_26325 [WBB84804.1]; O7542_18510 [WBB83352.1]
GT119 (2): O7542_25615 [WBB84674.1]; O7542_04210 [WBB88308.1]
GTnc (4): O7542_15070 [WBB82712.1]; O7542_15650 [WBB82822.1]; O7542_15505 [WBB82794.1]; O7542_23705 [WBB84321.1]
PL1 (2): O7542_08480 [WBB87165.1]; O7542_11130 [WBB87675.1]
CE1 (1): O7542_03505 [WBB86223.1]
CE1+CBM2 (2): O7542_07400 [WBB86955.1]; O7542_11270 [WBB87699.1]
CE3+CBM13 (1): O7542_16375 [WBB82959.1]
CE3+CBM2 (1): O7542_19360 [WBB83508.1]
CE4 (4): O7542_28380 [WBB88538.1]; O7542_09220 [WBB87307.1]; O7542_24885 [WBB84539.1]; O7542_00655 [WBB85697.1]
CE4+CBM2 (1): O7542_26875 [WBB84904.1]
CE4+GT2 (1): O7542_00345 [WBB85641.1]
CE7 (3): O7542_09235 [WBB87310.1]; O7542_06430 [WBB86766.1]; O7542_12750 [WBB87980.1]
CE9 (1): O7542_28070 (NagA) [WBB85121.1]
CE14 (3): O7542_30275 (MshB) [WBB85537.1]; O7542_21290 (McA) [WBB83875.1]; O7542_12705 [WBB87972.1]
CEnc+CBM2 (1): O7542_16355 [WBB82956.1]
AA10 (1): O7542_20760 [WBB83773.1]
AA10+CBM12 (1): O7542_11085 [WBB87666.1]
AA10+CBM2 (3): O7542_06280 [WBB86737.1]; O7542_05335 [WBB86563.1]; O7542_17795 [WBB83220.1]
CBM2 (7): O7542_06330 (fragment) [WBB86747.1]; O7542_11115 [WBB87672.1]; O7542_28905 [WBB85280.1]; O7542_13025 [WBB88033.1]; O7542_16425 [WBB82968.1]; O7542_00480 [WBB85664.1]; O7542_16680 [WBB83017.1]
CBM2+GH18 (2): O7542_00535 [WBB85674.1]; O7542_04005 [WBB86320.1]
CBM2+GH30 (1): O7542_11125 [WBB87674.1]
CBM2+GH48 (1): O7542_05800 [WBB88327.1]
CBM2+GH5 (1): O7542_11230 [WBB88362.1]
CBM2+GH5+CBM46 (1): O7542_22380 [WBB84076.1]
CBM2+GH6 (1): O7542_01110 [WBB85784.1]
CBM2+GH62 (1): O7542_11120 [WBB87673.1]
CBM2+PL11 (1): O7542_04625 [WBB86435.1]
CBM2+PL9 (1): O7542_07720 [WBB87018.1]
CBM4+GH9+CBM2 (1): O7542_15250 [WBB82744.1]
CBM6+CBM13 (2): O7542_02540 [WBB86045.1]; O7542_02535 [WBB86044.1]
CBM12+GH18 (1): O7542_10665 [WBB87583.1]
CBM13 (5): O7542_20715 [WBB83765.1]; O7542_06650 [WBB86807.1]; O7542_13580 [WBB88138.1]; O7542_07550 [WBB86984.1]; O7542_06375 [WBB86755.1]
CBM13+GH43 (1): O7542_06640 [WBB86805.1]
CBM13+GH43+CBM91 (1): O7542_07670 [WBB87008.1]
CBM13+GH54 (1): O7542_16360 [WBB82957.1]
CBM13+GH62 (1): O7542_26970 [WBB84921.1]
CBM13+PL1 (1): O7542_06655 [WBB88338.1]
CBM32 (2): O7542_05875 (fragment) [WBB86662.1]; O7542_09645 [WBB87391.1]
CBM32+CBM32+CBM32+GH87 (1): O7542_11150 [WBB87679.1]
CBM48+GH13 (3): O7542_11830 (GlgX) [WBB87803.1]; O7542_15550 (GlgB) [WBB82803.1]; O7542_11820 (TreZ) [WBB87801.1]
CBM50 (2): O7542_14055 [WBB88222.1]; O7542_24820 [WBB84526.1]
CBM57+CBMnc (1): O7542_26655 [WBB84865.1]
CBM63 (1): O7542_20085 [WBB83646.1]
CBM92+CBM92 (1): O7542_26180 [WBB84777.1]
CBMnc (2): O7542_17855 [WBB83232.1]; O7542_17780 [WBB83217.1]

This is Micromonospora sp. WMMC264.